Chorismate biosynthesis in Acetatifactor muris

Class: Metabolic intermediate biosynthesis. Proteins placed by automatic annotation (unreviewed entries).

Sub-pathway: chorismate from D-erythrose 4-phosphate and phosphoenolpyruvate
Step 1 of 7: 3-deoxy-7-phosphoheptulonate synthase (EC 2.5.1.54). Genes: aroG (AMURIS_00154, A0A2K4ZAH6)
  D-erythrose 4-phosphate + phosphoenolpyruvate + H2O = 7-phospho-2-dehydro-3-deoxy-D-arabino-heptonate + phosphate [RHEA:14717]
Step 2 of 7: 3-dehydroquinate synthase (EC 4.2.3.4). Genes: aroB (AMURIS_03367, A0A2K4ZJQ2)
  7-phospho-2-dehydro-3-deoxy-D-arabino-heptonate = 3-dehydroquinate + phosphate [RHEA:21968]
Step 3 of 7: 3-dehydroquinate dehydratase (EC 4.2.1.10); shikimate kinase (EC 2.7.1.71). Genes: yqhS (AMURIS_01634, A0A2K4ZEN5)
  3-dehydroquinate = 3-dehydroshikimate + H2O [RHEA:21096]
  shikimate + ATP = 3-phosphoshikimate + ADP + H(+) [RHEA:13121]
Step 4 of 7: shikimate dehydrogenase (NADP(+)) (EC 1.1.1.25). Genes: aroE (AMURIS_01635, A0A2K4ZEP2)
  shikimate + NADP(+) = 3-dehydroshikimate + NADPH + H(+) [RHEA:17737]
Step 5 of 7: shikimate kinase (EC 2.7.1.71). Genes: aroL (AMURIS_02138, A0A2K4ZG25)
  shikimate + ATP = 3-phosphoshikimate + ADP + H(+) [RHEA:13121]
Step 6 of 7: 3-phosphoshikimate 1-carboxyvinyltransferase (EC 2.5.1.19). Genes: aroA (AMURIS_02622, A0A2K4ZHH0)
  3-phosphoshikimate + phosphoenolpyruvate = 5-O-(1-carboxyvinyl)-3-phosphoshikimate + phosphate [RHEA:21256]
Step 7 of 7: chorismate synthase (EC 4.2.3.5). Genes: aroC (AMURIS_01206, A0A2K4ZDF6)
  5-O-(1-carboxyvinyl)-3-phosphoshikimate = chorismate + phosphate [RHEA:21020]
